Predicted complex PROM1-SIGLECL1
Organism: Homo sapiens
Complex Portal accession: CPX-23071

Components:
PROM1 (Prominin-1, UniProt O43490)
SIGLECL1 (SIGLEC family-like protein 1, UniProt Q8N7X8)

hu.MAP: huMAP3_02839.1
Evidence: machine learning method evidence used in automatic assertion (ECO:0008004)